Organism: Lactuca sativa
Source: MapMan bin assignment (PLAZA 5.0)

Genes assigned to this bin (1):
- Lsat_1_v5_gn_8_144040

MapMan bin: Vesicle trafficking > post-Golgi trafficking > vesicle tethering > Golgin-mediated tethering > golgin (GC2)
Identifier: 22.3.4.10.4
Parent bin: Vesicle trafficking > post-Golgi trafficking > vesicle tethering > Golgin-mediated tethering
